# Glutathione metabolism - Jejuibacter calystegiae
KEGG pathway izh00480
Organism: Jejuibacter calystegiae (Prokaryotes > Bacteria > Enterobacteria > Jejuibacter)
Projected from a reference pathway through KEGG orthologs, so not all of it need apply to this organism.
Class: Metabolism > Metabolism of other amino acids

Glutathione biosynthesis, glutamate => glutathione (module M00118, complete in this genome)
Step 1: L-Glutamate => gamma-L-Glutamyl-L-cysteine. ATP + L-Glutamate + L-Cysteine <=> ADP + Orthophosphate + gamma-L-Glutamyl-L-cysteine (R00894, EC 6.3.2.2). Catalysed by glutamate---cysteine ligase: gshA (FEM41_24380).
Step 2: gamma-L-Glutamyl-L-cysteine => Glutathione. ATP + gamma-L-Glutamyl-L-cysteine + Glycine <=> ADP + Orthophosphate + Glutathione (R00497, EC 6.3.2.3). Catalysed by glutathione synthase: gshB (FEM41_01065).

Further reactions
- 5-Oxoproline => L-Glutamate. ATP + 5-Oxoproline + 2 H2O <=> ADP + Orthophosphate + L-Glutamate (R00251, EC 3.5.2.9). Catalysed by 5-oxoprolinase (ATP-hydrolysing) subunit A: FEM41_17750; 5-oxoprolinase (ATP-hydrolysing) subunit B: pxpB (FEM41_13380); 5-oxoprolinase (ATP-hydrolysing) subunit C: FEM41_13385.
- NADPH + Glutathione disulfide => NADP+ + Glutathione. 2 Glutathione + NADP+ <=> Glutathione disulfide + NADPH + H+ (R00115, EC 1.8.1.7). Catalysed by glutathione reductase (NADPH): gorA (FEM41_04210).
- Glutathione => Glutathione disulfide. Hydrogen peroxide + 2 Glutathione <=> Glutathione disulfide + 2 H2O (R00274, EC 1.11.1.9). Catalysed by glutathione peroxidase: FEM41_16190.
- Glutathione => Cys-Gly + L-Glutamate. Glutathione + H2O <=> Cys-Gly + L-Glutamate (R00494, EC 3.4.19.13). Catalysed by gamma-glutamyltranspeptidase / glutathione hydrolase: FEM41_03825.
- Cys-Gly => Glycine + L-Cysteine. Cys-Gly + H2O <=> L-Cysteine + Glycine (R00899, EC 3.4.11.1, 3.4.11.2, 3.4.11.23, 3.4.13.-). Catalysed by leucyl aminopeptidase: pepA (FEM41_02560); aminopeptidase N: pepN (FEM41_14490); dipeptidase D: pepD (FEM41_10390); PepB aminopeptidase: pepB (FEM41_23470).
- Glutathione + L-Amino acid => (5-L-Glutamyl)-L-amino acid + Cys-Gly. Glutathione + L-Amino acid <=> Cys-Gly + (5-L-Glutamyl)-L-amino acid (R01262, EC 2.3.2.2). Catalysed by gamma-glutamyltranspeptidase / glutathione hydrolase: FEM41_03825.
- Spermidine + Glutathione => Glutathionylspermidine. ATP + Glutathione + Spermidine <=> ADP + Orthophosphate + Glutathionylspermidine (R01917, EC 6.3.1.8). Catalysed by glutathionylspermidine amidase/synthetase: FEM41_08605.
- Glutathionylspermidine => Spermidine + Glutathione. Glutathionylspermidine + H2O <=> Glutathione + Spermidine (R01918, EC 3.5.1.78). Catalysed by glutathionylspermidine amidase/synthetase: FEM41_08605.
- RX + Glutathione => R-S-Glutathione. RX + Glutathione <=> Halide + R-S-Glutathione (R03522, EC 2.5.1.18). Catalysed by glutathione S-transferase: FEM41_14055, gstA (FEM41_16540), FEM41_22435.
- R-S-Glutathione => R-S-Cysteinylglycine + L-Glutamate. R-S-Glutathione + H2O <=> R-S-Cysteinylglycine + L-Glutamate (R03916, EC 2.3.2.2). Catalysed by gamma-glutamyltranspeptidase / glutathione hydrolase: FEM41_03825.
- R-S-Cysteinylglycine => S-Substituted L-cysteine + Glycine. R-S-Cysteinylglycine + H2O <=> S-Substituted L-cysteine + Glycine (R04951, EC 3.4.11.1, 3.4.11.2, 3.4.11.23, 3.4.13.-). Catalysed by leucyl aminopeptidase: pepA; aminopeptidase N: pepN; dipeptidase D: pepD; PepB aminopeptidase: pepB.
- Glutathione <=> Cys-Gly + 5-Oxoproline (R11861, EC 4.3.2.7). Catalysed by glutathione-specific gamma-glutamylcyclotransferase: FEM41_19270.
- NADP+ => NADPH. Isocitrate + NADP+ <=> 2-Oxoglutarate + CO2 + NADPH + H+ (R00267, EC 1.1.1.42). Catalysed by isocitrate dehydrogenase: FEM41_15735.
- NADP+ => NADPH. 6-Phospho-D-gluconate + NADP+ <=> D-Ribulose 5-phosphate + CO2 + NADPH + H+ (R01528, EC 1.1.1.44). Catalysed by 6-phosphogluconate dehydrogenase: gndA (FEM41_21445).
- NADP+ => NADPH. beta-D-Glucose 6-phosphate + NADP+ <=> D-Glucono-1,5-lactone 6-phosphate + NADPH + H+ (R02736, EC 1.1.1.363, 1.1.1.49). Catalysed by glucose-6-phosphate 1-dehydrogenase: zwf (FEM41_20315).
- L-Ornithine => Putrescine. L-Ornithine <=> Putrescine + CO2 (R00670, EC 4.1.1.17). Catalysed by ornithine decarboxylase: FEM41_01200.
- Putrescine => Spermidine. S-Adenosylmethioninamine + Putrescine <=> 5'-Methylthioadenosine + Spermidine (R01920, EC 2.5.1.16). Catalysed by spermidine synthase: speE (FEM41_09795).
- Cadaverine => Aminopropylcadaverine. S-Adenosylmethioninamine + Cadaverine <=> 5'-Methylthioadenosine + Aminopropylcadaverine (R08359, EC 2.5.1.16). Catalysed by spermidine synthase: speE.

Compounds on the reference map, across all species
NADPH; NADP+; Acetyl-CoA; L-Glutamate; Glycine; Glutathione; Ascorbate; L-Ornithine; L-Cysteine; Glutathione disulfide; Putrescine; L-Amino acid; Spermidine; gamma-L-Glutamyl-L-cysteine; Spermine; RX; Cys-Gly; Cadaverine; 5-Oxoproline; Trypanothione; R-S-Glutathione; Trypanothione disulfide; Bis-gamma-glutamylcystine; (5-L-Glutamyl)-L-amino acid; Dehydroascorbate; S-Substituted L-cysteine; S-Substituted N-acetyl-L-cysteine; R-S-Cysteinylglycine; Glutathionylspermidine; Glutathionylspermine; Bis(glutathionyl)spermine; Bis(glutathionyl)spermine disulfide; Aminopropylcadaverine; Glutathionylaminopropylcadaverine; Homotrypanothione; Homotrypanothione disulfide; Tryparedoxin; Tryparedoxin disulfide

Modules complete in this genome
- Glutathione biosynthesis, glutamate => glutathione (M00118)

Related pathways
- Arginine biosynthesis; Alanine, aspartate and glutamate metabolism; Cysteine and methionine metabolism; Taurine and hypotaurine metabolism; Cyanoamino acid metabolism
